7-cyano-7-deazaguanine biosynthesis in Parvularcula mediterranea

Class: Purine metabolism. Proteins placed by automatic annotation (unreviewed entries).

Member: 6-carboxytetrahydropterin synthase (EC 4.1.2.50). Genes: HK107_03060 (A0A7Y3RJN3)
  7,8-dihydroneopterin 3'-triphosphate + H2O = 6-carboxy-5,6,7,8-tetrahydropterin + triphosphate + acetaldehyde + 2 H(+) [RHEA:27966]
Member: 7-carboxy-7-deazaguanine synthase (EC 4.3.99.3). Genes: queE (HK107_13035, A0A7Y3RNC4)
  6-carboxy-5,6,7,8-tetrahydropterin + H(+) = 7-carboxy-7-carbaguanine + NH4(+) [RHEA:27974]
Member: 7-cyano-7-deazaguanine synthase (EC 6.3.4.20). Genes: queC (HK107_03705, A0A7Y3RKY2)
  7-carboxy-7-carbaguanine + NH4(+) + 2 ATP = 7-cyano-7-carbaguanine + 2 AMP + 2 diphosphate + 2 H(+) [RHEA:27982]
